MapMan bin: Vesicle trafficking > post-Golgi trafficking > target membrane fusion
Species: Populus trichocarpa
Database: MapMan bin assignment (PLAZA 5.0)
Identifier: 22.3.5
Parent bin: Vesicle trafficking > post-Golgi trafficking
Child terms with annotated genes: Vesicle trafficking > post-Golgi trafficking > target membrane fusion > membrane fusion complexes (75); Vesicle trafficking > post-Golgi trafficking > target membrane fusion > regulation (12)

Vesicle trafficking > post-Golgi trafficking > target membrane fusion > membrane fusion complexes (75):
LOC7496051, LOC7487127, LOC7470073, LOC18100396, LOC7476254, LOC7495993, LOC18094700, LOC7467184, LOC7488000, LOC7486564, LOC18106091, LOC7476368, LOC7479477, LOC7480581, LOC7486902, LOC127905317, LOC7479643, LOC7469857, LOC7477198, LOC7497352, LOC7469529, LOC18103087, LOC7479022, LOC7475624, LOC7485588,
LOC7460516, LOC7458377, LOC18106092, LOC7498189, LOC7468649, LOC18103896, LOC7493409, LOC7478916, LOC18096908, LOC7464278, LOC18110906, LOC7456087, LOC7460720, LOC7471984, LOC18100210, LOC18099798, LOC7488622, LOC7494340, LOC7493202, Potri.010G160350, LOC18098621, LOC7475427, LOC7478298, LOC7467617, LOC7483547,
LOC7469939, LOC7469889, LOC7492914, LOC18100860, LOC7461944, LOC7458095, LOC7474449, LOC7475182, LOC7462007, LOC7464024, LOC7461706, LOC7485224, LOC7460430, LOC7491109, LOC7467961, LOC7481781, LOC7494099, LOC7489643, LOC7484384, LOC7476898, Potri.001G149200, LOC7495480, LOC112323812, LOC18094134, LOC7492424

Vesicle trafficking > post-Golgi trafficking > target membrane fusion > regulation (12):
LOC18103026, LOC7456793, LOC7462108, LOC7466079, LOC7466414, LOC7474404, LOC7474429, LOC7477060, LOC7488763, LOC7492127, LOC7492449, Potri.008G069750
